DNA replication in Aliikangiella coralliicola

Class: Genetic information processing. Proteins placed by automatic annotation (unreviewed entries).

Member: ribonucleoside-diphosphate reductase (EC 1.17.4.1). Genes: FLL46_06545 (A0A545UFD5), FLL46_06540 (A0A545UGR4)
  a 2'-deoxyribonucleoside 5'-diphosphate + [thioredoxin]-disulfide + H2O = a ribonucleoside 5'-diphosphate + [thioredoxin]-dithiol [RHEA:23252]
